Photosynthesis - Leptothermofonsia sichuanensis
KEGG pathway lsk00195
Organism: Leptothermofonsia sichuanensis (Prokaryotes > Bacteria > Cyanobacteriota > Leptothermofonsia)
Projected from a reference pathway through KEGG orthologs, so not all of it need apply to this organism.
Class: Metabolism > Energy metabolism

[Reactions]
Plastoquinol + Oxidized plastocyanin => Plastoquinone + Reduced plastocyanin. Plastoquinol + 2 Oxidized plastocyanin + 2 H+ <=> Plastoquinone + 2 Reduced plastocyanin + 4 H+ (R03817, EC 7.1.1.6). Catalysed by cytochrome b6-f complex iron-sulfur subunit: J5X98_03300, J5X98_04355, J5X98_16450.
Plastoquinone + H2O => Plastoquinol + Oxygen. 2 H2O + 2 Plastoquinone + 4 hn <=> Oxygen + 2 Plastoquinol (R09503, EC 1.10.3.9). Catalysed by photosystem II P680 reaction center D1 protein: psbA (J5X98_01470), psbA (J5X98_04330), psbA (J5X98_16780), psbA (J5X98_17515), J5X98_18230, psbA (J5X98_18260), psbA (J5X98_27325); photosystem II P680 reaction center D2 protein: psbD (J5X98_03305), psbD (J5X98_07570), psbD (J5X98_18295).
Reduced plastocyanin + Oxidized ferredoxin => Oxidized plastocyanin + Reduced ferredoxin. Reduced plastocyanin + Oxidized ferredoxin + hn <=> Oxidized plastocyanin + Reduced ferredoxin (R09542, EC 1.97.1.12). Catalysed by photosystem I P700 chlorophyll a apoprotein A1: psaA (J5X98_11745), psaA (J5X98_18225); photosystem I P700 chlorophyll a apoprotein A2: psaB (J5X98_11750), psaB (J5X98_18220); photosystem I iron-sulfur center: psaC (J5X98_15945).

[Other genes on the map]
psbB (J5X98_17745): photosystem II chlorophyll-binding protein CP47 [K02704]
psbB (J5X98_18310): photosystem II chlorophyll-binding protein CP47 [K02704]
psbC (J5X98_07565): photosystem II reaction center protein CP43 [K02705]
J5X98_18120: chlorophyll a/b binding light-harvesting protein [K02705]
psbC (J5X98_18300): photosystem II reaction center protein CP43 [K02705]
psbE (J5X98_01720): cytochrome b559 subunit alpha [K02707]
J5X98_01725: cytochrome b559 subunit beta [K02708]
psbH (J5X98_15320): photosystem II reaction center protein PsbH [K02709]
J5X98_18315: hypothetical protein [K02709]
J5X98_13245: photosystem II reaction center protein I [K02710]
J5X98_01735: photosystem II reaction center protein J [K02711]
J5X98_22865: photosystem II reaction center protein K [K02712]
J5X98_01730: photosystem II reaction center protein L [K02713]
J5X98_17755: photosystem II reaction center protein M [K02714]
J5X98_17765: photosystem II manganese-stabilizing polypeptide [K02716]
J5X98_04970: photosystem II reaction center PsbP family protein [K02717]
J5X98_17740: photosystem II reaction center protein T [K02718]
psbU (J5X98_06060): photosystem II complex extrinsic protein PsbU [K02719]
J5X98_16395: cytochrome c-550 [K02720]
psbV2 (J5X98_16400): photosystem II cytochrome PsbV2 [K02720]
J5X98_07350: photosystem II reaction center X protein [K02722]
J5X98_08865: photosystem II protein Y [K02723]
psbZ (J5X98_16320): photosystem II reaction center protein PsbZ [K02724]
psb27 (J5X98_00715): photosystem II protein Psb27 [K08902]
psb28 (J5X98_11985): photosystem II reaction center protein Psb28 [K08903]
psb28 (J5X98_06975): photosystem II reaction center protein Psb28 [K08904]
J5X98_11765: photosystem I reaction center subunit II [K02692]
J5X98_06915: photosystem I reaction center subunit IV [K02693]
J5X98_07905: photosystem I reaction center subunit IV [K02693]
J5X98_08330: Photosystem I reaction center subunit III [K02694]
J5X98_18205: Photosystem I reaction center subunit III [K02694]
J5X98_14740: photosystem I reaction center subunit VIII [K02696]
J5X98_18210: photosystem I reaction center subunit VIII [K02696]
psaJ (J5X98_08335): photosystem I reaction center subunit IX [K02697]
J5X98_18200: photosystem I reaction center subunit IX [K02697]
psaK (J5X98_17780): photosystem I reaction center subunit PsaK [K02698]
psaK (J5X98_24410): photosystem I reaction center subunit PsaK [K02698]
J5X98_18215: photosystem I reaction center subunit XI [K02699]
J5X98_25600: photosystem I reaction center protein subunit XI [K02699]
J5X98_00455: photosystem I reaction center subunit XII [K02700]
J5X98_17085: photosystem I protein PsaX [K02702]
J5X98_16445: apocytochrome f [K02634]
J5X98_12800: cytochrome b6 [K02635]
petD (J5X98_12805): cytochrome b6-f complex subunit IV [K02637]
petG (J5X98_07805): cytochrome b6-f complex subunit PetG [K02640]
J5X98_01225: PetM family cytochrome b6-f complex subunit 7 [K02643]
petN (J5X98_16590): cytochrome b6-f complex subunit PetN [K03689]
petE (J5X98_16405): plastocyanin [K02638]
J5X98_01115: 2Fe-2S iron-sulfur cluster binding domain-containing protein [K02639]
J5X98_03710: 2Fe-2S iron-sulfur cluster binding domain-containing protein [K02639]
J5X98_11530: 2Fe-2S iron-sulfur cluster binding domain-containing protein [K02639]
J5X98_14255: 2Fe-2S iron-sulfur cluster binding domain-containing protein [K02639]
J5X98_16995: 2Fe-2S iron-sulfur cluster binding domain-containing protein [K02639]
J5X98_15995: ferredoxin-NADP reductase [K02641; EC 1.18.1.2]
J5X98_16410: c-type cytochrome [K08906]
J5X98_16425: c-type cytochrome [K08906]
J5X98_09395: F0F1 ATP synthase subunit epsilon [K02114]
atpD (J5X98_09390): F0F1 ATP synthase subunit beta [K02112; EC 7.1.2.2, 7.2.2.1]
J5X98_03705: F0F1 ATP synthase subunit gamma [K02115]
atpA (J5X98_03700): F0F1 ATP synthase subunit alpha [K02111; EC 7.1.2.2, 7.2.2.1]
J5X98_03695: F0F1 ATP synthase subunit delta [K02113]
J5X98_03685: F0F1 ATP synthase subunit B' [K02109]
J5X98_03690: F0F1 ATP synthase subunit B [K02109]
atpE (J5X98_03680): ATP synthase F0 subunit C [K02110]
J5X98_03675: F0F1 ATP synthase subunit A [K02108]

[Modules complete in this genome]
F-type ATPase, prokaryotes and chloroplasts (M00157)
Photosystem II (M00161)
Photosystem I (M00163)
